D-Allulose Degradation (SMP0344068)

Organism: Bacteroides finegoldii DSM 17565
Category: Metabolite Pathway / Metabolic
Propagated by homology from SMP0000845

Compounds and other labels in the diagram
Adenosine diphosphate; Adenosine triphosphate; aldehydo-D-allose 6-phosphate; D-allopyranose; D-allulose 6-phosphate; Hydrogen Ion; Phosphate; Protein; Water; β-D-fructofuranose 6-phosphate

Description
D-allose can be used as source of carbon for E.coli. D-allose is imported into E.coli by D-allose ABC transporter without phosphorylation. Allose-6-phosphate isomerase and allulose-6-phosphate 3-epimerase catalyze the remaining reactions resulting in D-allulose 6 phosphate and Beta-D-fructofuranose 6-phosphate respectively. Once Beta D fructofuranose 6-phosphate is synthesized, it can be used in the glycolysis and pyruvatedehydrogenase pathway.